AGORA2 Enterococcus faecalis ERR1204025: Aminosugar metabolism
Organism: Enterococcus faecalis ERR1204025
11 reactions and 16 genes.

- N-acetyl-D-glucosamine + ATP -> N-acetyl-D-glucosamine 6-phosphate(2-) + ADP + H+ in the cytosol. N-Acetylglucosamine Kinase (EC 2.7.1.59), no gene assigned.
- N-acetyl-D-glucosamine 6-phosphate(2-) + H2O -> Acetate + D-Glucosamine 6-phosphate in the cytosol. N-Acetylglucosamine-6-Phosphate Deacetylase (EC 3.5.1.25), encoded by ERR1204025.contigs.RAST.CDS.2057 or ERR1204025.contigs.RAST.CDS.380.
- D-Glucosamine 6-phosphate + H2O -> D-Fructose 6-phosphate + Ammonium in the cytosol. Glucosamine-6-Phosphate Deaminase (EC 3.5.99.6), encoded by ERR1204025.contigs.RAST.CDS.1257 or ERR1204025.contigs.RAST.CDS.1242.
- D-Fructose 6-phosphate + L-glutamine -> D-Glucosamine 6-phosphate + L-glutamate in the cytosol. Glutamine-Fructose-6-Phosphate Transaminase (EC 2.6.1.16), encoded by ERR1204025.contigs.RAST.CDS.1916.
- N-acetyl-D-mannosamine 6-phosphate(2-) <-> N-acetyl-D-glucosamine 6-phosphate(2-) in the cytosol. N-acetylmannosamine 6-phosphate epimerase (EC 5.1.3.9), encoded by ERR1204025.contigs.RAST.CDS.252.
- N-Acetyl-D-glucosamine 1-phosphate + H+ + UTP -> Diphosphate + UDP-N-acetyl-alpha-D-glucosamine(2-) in the cytosol. UDP-N-Acetylglucosamine Diphosphorylase (EC 2.7.7.23), encoded by ERR1204025.contigs.RAST.CDS.2624 and ERR1204025.contigs.RAST.CDS.2624.
- UDP-N-acetyl-alpha-D-glucosamine(2-) <-> UDP-N-acetyl-D-mannosamine in the cytosol. UDP-N-acetylglucosamine 2-epimerase (EC 5.1.3.14), encoded by ERR1204025.contigs.RAST.CDS.522.
- UDP-N-acetyl-D-mannosamine + Undecaprenyl diphospho N-acetyl-glucosamine <-> N-Acetyl-beta-D-mannosaminyl-1,4-N-acetyl-D- glucosaminyldiphosphoundecaprenol + H+ + UDP in the cytosol. beta-1,4-N-acetylmannosaminyltransferase (EC 2.4.1.187), no gene assigned.
- H2O + UDP-N-acetyl-alpha-D-glucosamine(2-) <-> N-acetyl-D-mannosamine + H+ + UDP in the cytosol. UDP-N-acetyl-D-glucosamine 2-epimerase (Hydrolysis) (EC 3.2.1.183, 5.1.3.14, 5.1.3.7), encoded by ERR1204025.contigs.RAST.CDS.522.
- UDP-N-acetyl-alpha-D-glucosamine(2-) <-> UDP-N-acetyl-D-galactosamine(2-) in the cytosol. UDP-N-Acetylglucosamine 4-Epimerase (EC 5.1.3.7), encoded by ERR1204025.contigs.RAST.CDS.1931 or ERR1204025.contigs.RAST.CDS.467 or ERR1204025.contigs.RAST.CDS.520 or ERR1204025.contigs.RAST.CDS.698 or ERR1204025.contigs.RAST.CDS.1599 or ERR1204025.contigs.RAST.CDS.1360.
- Phosphoenolpyruvate + UDP-N-acetyl-alpha-D-glucosamine(2-) <-> phosphate + UDP-N-acetyl-3-O-(1-carboxyvinyl)-D-glucosamine in the cytosol. UDP-N-acetylglucosamine 1-carboxyvinyltransferase (EC 2.5.1.7), encoded by ERR1204025.contigs.RAST.CDS.2434 or ERR1204025.contigs.RAST.CDS.1499.

Genes: ERR1204025.contigs.RAST.CDS.2057, ERR1204025.contigs.RAST.CDS.380, ERR1204025.contigs.RAST.CDS.252, ERR1204025.contigs.RAST.CDS.1257, ERR1204025.contigs.RAST.CDS.1242, ERR1204025.contigs.RAST.CDS.1916, ERR1204025.contigs.RAST.CDS.522, ERR1204025.contigs.RAST.CDS.1931, ERR1204025.contigs.RAST.CDS.467, ERR1204025.contigs.RAST.CDS.520, ERR1204025.contigs.RAST.CDS.698, ERR1204025.contigs.RAST.CDS.1599, ERR1204025.contigs.RAST.CDS.1360, ERR1204025.contigs.RAST.CDS.2434, ERR1204025.contigs.RAST.CDS.1499, ERR1204025.contigs.RAST.CDS.2624